Protein biosynthesis > aminoacyl-tRNA synthetase activities > tryptophan-tRNA ligase
Brachypodium distachyon, MapMan bin assignment (PLAZA 5.0)

Identifier: 17.2.20
Parent bin: Protein biosynthesis > aminoacyl-tRNA synthetase activities

Genes assigned to this bin (2):
- LOC100838621 (tryptophan--tRNA ligase, cytoplasmic)
- LOC100826862 (tryptophan--tRNA ligase, chloroplastic/mitochondrial)
